A KEGG organism pathway
Organism: Larimichthys crocea (large yellow croaker) (Eukaryotes > Animals > Fishes > other Teleostei) (part 2 of 2)
Projected from a reference pathway through KEGG orthologs, so not all of it need apply to this organism.

## Genes
* f2rl3 (104936645): proteinase-activated receptor 4 isoform X1 [K04236]
* prlh2 (104922368): prolactin-releasing peptide [K05269]
* prlh2r (104921600): prolactin-releasing peptide receptor isoform X1 [K04314]
* 104923128: prolactin-releasing peptide receptor [K04314]
* prlhr2a (109137395): prolactin-releasing peptide receptor isoform X2 [K04314]
* si:dkey-202l22.3 (104918037): prolactin-releasing peptide receptor [K04314]
* pmch (104926296): pro-MCH isoform X1 [K05229]
* pmchl (104922888): pro-MCH [K05229]
* mchr1a (104939932): melanin-concentrating hormone receptor 1 [K04320]
* mchr1b (104929444): melanin-concentrating hormone receptor 1 isoform X1 [K04320]
* mchr2b (104924213): melanin-concentrating hormone receptor 2 [K05054]
* 104920623: gonadotropin subunit beta-1 [K05250]
* cga (104922151): glycoprotein hormones alpha chain [K08522]
* fshr (104923785): lutropin-choriogonadotropic hormone receptor isoform X1 [K04247]
* 104937563: gonadotropin subunit beta-2 [K08521]
* 104918681: lutropin-choriogonadotropic hormone receptor [K04248]
* lhcgr (104918604): lutropin-choriogonadotropic hormone receptor [K04248]
* 104933253: thyrotropin subunit beta [K05251]
* tshba (104918371): thyrotropin subunit beta [K05251]
* gpha2 (104918727): glycoprotein hormone alpha-2 [K25483]
* gphb5 (104929868): glycoprotein hormone beta-5 [K25484]
* 104918736: glycoprotein hormone beta-5 [K25484]
* 104934989: thyrotropin receptor [K04249]
* tshr (104940353): thyrotropin receptor isoform X1 [K04249]
* 104930238: prostaglandin E2 receptor EP1 subtype [K04258]
* ptger1a (104921958): prostaglandin E2 receptor EP1 subtype [K04258]
* ptger2a (104929889): prostaglandin E2 receptor EP2 subtype [K04259]
* 104938523: prostaglandin E2 receptor EP2 subtype isoform X1 [K04259]
* ptger3 (104917766): prostaglandin E2 receptor EP3 subtype [K04260]
* ptger4a (104920834): prostaglandin E2 receptor EP4 subtype isoform X1 [K04261]
* ptger4b (104935137): prostaglandin E2 receptor EP4 subtype [K04261]
* ptger4c (104920997): prostaglandin E2 receptor EP4 subtype [K04261]
* 104928404: prostaglandin E2 receptor EP4 subtype [K04261]
* ptgfr (104918494): prostaglandin F2-alpha receptor [K04262]
* ptgir (104929378): prostacyclin receptor [K04263]
* tbxa2r (109137949): thromboxane A2 receptor [K04264]
* 109140254: adenosine receptor A1-like [K04265]
* adora1b (104926662): adenosine receptor A1 [K04265]
* 104918381: adenosine receptor A1 [K04265]
* adora3a.2 (104935386): adenosine receptor A1 isoform X1 [K04265]
* 109140525: adenosine receptor A1-like [K04265]
* adora2ab (104931643): adenosine receptor A2a [K04266]
* adora2aa (104926376): adenosine receptor A2a [K04266]
* adora2b (104923431): adenosine receptor A2b [K04267]
* p2ry2.1 (104928509): P2Y purinoceptor 2 [K04269]
* 104923871: P2Y purinoceptor 1-like [K04270]
* 104923884: P2Y purinoceptor 1 [K04270]
* 104923889: P2Y purinoceptor 1 [K04270]
* p2ry1 (104927647): P2Y purinoceptor 1 [K04270]
* 104935843: P2Y purinoceptor 1 [K04270]
* 104927663: P2Y purinoceptor 3 [K04271]
* 104932030: P2Y purinoceptor 1 [K04271]
* p2ry4 (104923484): P2Y purinoceptor 4 [K04271]
* 104937154: P2Y purinoceptor 3 [K04271]
* p2ry6 (104928513): P2Y purinoceptor 6 isoform X1 [K04272]
* lpar6a (104925212): lysophosphatidic acid receptor 6 [K04273]
* 104919385: lysophosphatidic acid receptor 6 [K04273]
* lpar6b (104919742): lysophosphatidic acid receptor 6 [K04273]
* p2ry10 (104920620): putative P2Y purinoceptor 10 [K04274]
* 109142681: P2Y purinoceptor 14 [K04299]
* 104930082: P2Y purinoceptor 14 [K04299]
* 109142676: P2Y purinoceptor 14 [K04299]
* 109136918: P2Y purinoceptor 14 [K04299]
* p2ry8 (104926304): P2Y purinoceptor 8 [K08386]
* p2ry11 (104918615): P2Y purinoceptor 11 [K08387]
* 104927653: P2Y purinoceptor 13 [K08388]
* cnr1 (104936193): cannabinoid receptor 1 [K04277]
* 104922181: cannabinoid receptor type 1B [K04277]
* cnr2 (104924725): cannabinoid receptor 2 [K04278]
* gnrh2 (104928933): progonadoliberin-2 [K05252]
* gnrh3 (104929436): progonadoliberin-3 [K05252]
* gnrhr1 (109136934): gonadotropin-releasing hormone II receptor-like [K04280]
* gnrhr4 (109137505): gonadotropin-releasing hormone II receptor-like [K04280]
* 104933440: putative gonadotropin-releasing hormone II receptor [K04280]
* gnrhr3 (104937089): gonadotropin-releasing hormone II receptor-like isoform X2 [K04280]
* 104920060: putative gonadotropin-releasing hormone II receptor [K04280]
* trh (104938870): thyrotropin releasing hormone [K05253]
* trhr2 (109141456): thyrotropin-releasing hormone receptor [K04282]
* trhra (104931981): thyrotropin-releasing hormone receptor [K04282]
* 104919944: thyrotropin-releasing hormone receptor [K04282]
* trhrb (104929249): thyrotropin-releasing hormone receptor [K04282]
* mtnr1al (104928609): melatonin receptor type 1A [K04285]
* mtnr1aa (104917756): melatonin receptor type 1A [K04285]
* mtnr1c (104936099): melatonin receptor type 1C [K04285]
* 104938181: melatonin receptor type 1B-like [K04286]
* lpar1 (104927704): lysophosphatidic acid receptor 1 [K04289]
* lpar2a (104918571): lysophosphatidic acid receptor 1-A [K04291]
* 104933360: lysophosphatidic acid receptor 2 [K04291]
* lpar3 (104931932): lysophosphatidic acid receptor 3 [K04294]
* lpar4 (104920594): lysophosphatidic acid receptor 4 [K04275]
* s1pr1 (104939430): sphingosine 1-phosphate receptor 1 [K04288]
* s1pr2 (104918673): sphingosine 1-phosphate receptor 2 [K04292]
* s1pr3a (104918477): sphingosine 1-phosphate receptor 3 [K04290]
* s1pr3b (104928526): sphingosine 1-phosphate receptor 3 [K04290]
* s1pr4 (104918075): sphingosine 1-phosphate receptor 4 [K04293]
* s1pr5b (104926664): sphingosine 1-phosphate receptor 1 [K04295]
* s1pr5a (104935166): sphingosine 1-phosphate receptor 1 [K04295]
* ltb4r (104925761): leukotriene B4 receptor 1 [K04296]
* ltb4r2b (104937653): leukotriene B4 receptor 1-like [K04297]
* rln1 (104923627): relaxin-3 [K22000]
* rln3b (104927848): relaxin-3 [K22000]
* insl3 (109141964): relaxin-3 [K22000, K22001]
* rln3a (104934594): relaxin-3-like [K22000]
* insl5a (104925860): insulin-like peptide INSL5 [K22001]
* rxfp1 (104932580): relaxin receptor 1 [K04306]
* 104936757: relaxin receptor 2 isoform X1 [K04307]
* rxfp3.3a1 (109142336): relaxin-3 receptor 1-like [K08397]
* 104920616: relaxin-3 receptor 1 [K08397]
* rxfp3 (104926480): relaxin-3 receptor 1 [K08397]
* 104931635: relaxin-3 receptor 1 [K08397]
* rxfp3.2b (104921035): relaxin-3 receptor 1 [K08397]
* rxfp3.3b (104936928): relaxin-3 receptor 1 [K08397]
* 104929666: relaxin-3 receptor 1 [K08397]
* cysltr1 (104920619): cysteinyl leukotriene receptor 1 [K04322]
* 104939415: cysteinyl leukotriene receptor 1-like [K04322]
* calca (104919140): calcitonin-1 [K12332]
* calcb (104925117): calcitonin gene-related peptide 2 isoform X1 [K12332]
* adma (104918947): ADM isoform X1 [K12333]
* 104925107: ADM [K12333]
* adm2a (104923750): ADM2 [K25343]
* adm2b (109141861): ADM2 [K25343]
* iapp (104924758): islet amyloid polypeptide isoform X2 [K08039]
* calcr (104927465): calcitonin receptor isoform X1 [K04576]
* 104937221: calcitonin gene-related peptide type 1 receptor-like [K04577]
* calcrl2 (104929150): calcitonin gene-related peptide type 1 receptor [K04577]
* calcrla (104930425): calcitonin gene-related peptide type 1 receptor [K04577]
* crhb (104921619): corticoliberin [K05256]
* ucn1 (104928822): urocortin [K23142]
* ucn3l (104923705): urocortin-3 [K05257]
* 104935921: corticotropin-releasing factor receptor 1 [K04578]
* crhr1 (104938139): corticotropin-releasing factor receptor 1 isoform X1 [K04578]
* crhr2 (104917697): corticotropin-releasing factor receptor 2 [K04579]
* gipr (109141666): gastric inhibitory polypeptide receptor-like [K04580]
* 104926391: glucagon-1 isoform X1 [K05259]
* gcgb (104920062): glucagon [K05259]
* 104919702: glucagon receptor-like [K04583]
* gcgrb (104937098): glucagon receptor [K04583]
* gcgra (104918602): glucagon receptor [K04583]
* glp2r (104919492): glucagon-like peptide 2 receptor [K04582]
* ghrh (109140415): glucagon family neuropeptides [K05260]
* ghrhrl (104918452): growth hormone-releasing hormone receptor [K04584]
* pth1a (104933788): parathyroid hormone [K05261]
* pth2 (104929309): tuberoinfundibular peptide of 39 residues [K23143]
* pth3r (104935465): parathyroid hormone/parathyroid hormone-related peptide receptor isoform X1 [K04585]
* pth1r (104917695): parathyroid hormone/parathyroid hormone-related peptide receptor [K04585]
* pth2ra (104923137): parathyroid hormone 2 receptor isoform X1 [K04586]
* adcyap1a (104929554): pituitary adenylate cyclase-activating polypeptide isoform X2 [K05262]
* adcyap1r1b (104929220): pituitary adenylate cyclase-activating polypeptide type I receptor isoform X1 [K04587]
* 104917732: pituitary adenylate cyclase-activating polypeptide type I receptor isoform X1 [K04587]
* sctr (109137406): vasoactive intestinal polypeptide receptor [K04588]
* vip (104925569): VIP peptides [K05264]
* ghrhra (104917753): pituitary adenylate cyclase-activating polypeptide type I receptor [K04589]
* ghrhr2 (104937340): vasoactive intestinal polypeptide receptor 1 [K04589]
* 104927960: vasoactive intestinal polypeptide receptor [K04589]
* vipr1b (104936941): vasoactive intestinal polypeptide receptor 1 [K04589]
* ghrhrb (109141802): pituitary adenylate cyclase-activating polypeptide type I receptor [K04589]
* vipr2 (104932732): vasoactive intestinal polypeptide receptor 2 [K04590]
* 104934170: vasoactive intestinal polypeptide receptor 2 [K04590]
* grm1b (104929400): metabotropic glutamate receptor 1 isoform X3 [K04603]
* grm1a (104934310): metabotropic glutamate receptor 1 isoform X1 [K04603]
* grm2a (104930497): metabotropic glutamate receptor 2 [K04605]
* grm2b (104920514): metabotropic glutamate receptor 2 [K04605]
* grm3 (104918117): metabotropic glutamate receptor 3 [K04606]
* 104927451: metabotropic glutamate receptor 4 [K04607]
* 104928308: metabotropic glutamate receptor 4-like [K04607]
* grm5b (104920135): metabotropic glutamate receptor 5 [K04604]
* grm5a (104923830): metabotropic glutamate receptor 5 [K04604]
* grm6b (104922203): metabotropic glutamate receptor 6 [K04608]
* grm6a (104935485): metabotropic glutamate receptor 6-like [K04608]
* 104935569: metabotropic glutamate receptor 7 isoform X1 [K04609]
* grm7 (104937783): LOW QUALITY PROTEIN: metabotropic glutamate receptor 7-like [K04609]
* grm8b (104931494): metabotropic glutamate receptor 8 [K04610]
* grm8a (104934193): metabotropic glutamate receptor 8 isoform X1 [K04610]
* gabbr1a (104933338): gamma-aminobutyric acid type B receptor subunit 1 isoform X1 [K04615]
* 104938490: gamma-aminobutyric acid type B receptor subunit 2 isoform X1 [K04615]
* gabbr2 (104922062): gamma-aminobutyric acid type B receptor subunit 2 isoform X1 [K04615]
* gabbr1b (104931083): gamma-aminobutyric acid type B receptor subunit 1 isoform X1 [K04615]
* gpr156 (104936884): probable G-protein coupled receptor 156 [K04617]
* paqr6 (104933367): membrane progestin receptor delta isoform X1 [K26169]
* paqr9 (104932817): membrane progestin receptor epsilon [K26170]
* grin1a (104936329): glutamate receptor ionotropic, NMDA 1 isoform X9 [K05208]
* grin2aa (104917658): glutamate receptor ionotropic, NMDA 2A [K05209]
* grin2ba (104934370): glutamate receptor ionotropic, NMDA 2B [K05210]
* grin2bb (104938869): glutamate receptor ionotropic, NMDA 2B isoform X1 [K05210]
* 104923413: glutamate receptor ionotropic, NMDA 2C [K05211]
* grin2ca (104923387): glutamate receptor ionotropic, NMDA 2C [K05211]
* grin2db (104929792): glutamate receptor ionotropic, NMDA 2D isoform X1 [K05212]
* grin2da (104929046): glutamate receptor ionotropic, NMDA 2D isoform X1 [K05212]
* grin3a (104924879): glutamate receptor ionotropic, NMDA 3A isoform X1 [K05213]
* grin3bb (104936610): glutamate receptor ionotropic, NMDA 3B [K05214]
* 104920054: glutamate receptor ionotropic, NMDA 3B isoform X1 [K05214]
* gabra2b (104920558): gamma-aminobutyric acid receptor subunit alpha-2 [K05175]
* gabra2a (104934429): gamma-aminobutyric acid receptor subunit alpha-2-like [K05175]
* gabra6a (104938826): gamma-aminobutyric acid receptor subunit alpha-6 [K05175]
* gabra4 (104920610): gamma-aminobutyric acid receptor subunit alpha-6 isoform X1 [K05175]
* gabra3 (104920028): gamma-aminobutyric acid receptor subunit alpha-3 isoform X2 [K05175]
* gabra1 (104917789): gamma-aminobutyric acid receptor subunit alpha-1 [K05175]
* gabra5 (104929488): gamma-aminobutyric acid receptor subunit alpha-5 [K05175]
* gabra6b (104917809): gamma-aminobutyric acid receptor subunit alpha-6 [K05175]
* gabrb1 (104922574): gamma-aminobutyric acid receptor subunit beta-1 [K05181]
* gabrb2b (104917790): gamma-aminobutyric acid receptor subunit beta-2 [K05181]
* 104925736: gamma-aminobutyric acid receptor subunit beta-3 isoform X4 [K05181]
* gabrb3 (104938783): gamma-aminobutyric acid receptor subunit beta-3 isoform X2 [K05181]
* gabrb2a (104938428): gamma-aminobutyric acid receptor subunit beta-2 isoform X1 [K05181]
* gabrd (104921448): gamma-aminobutyric acid receptor subunit delta [K05184]
* gabrg1 (104934430): gamma-aminobutyric acid receptor subunit gamma-1 isoform X1 [K05186]
* gabrg2 (104917788): gamma-aminobutyric acid receptor subunit gamma-2 isoform X1 [K05186]
* gabrg3 (104929490): gamma-aminobutyric acid receptor subunit gamma-3 [K05186]
* 104925740: gamma-aminobutyric acid receptor subunit gamma-3 [K05186]
* gabrzb (104935079): gamma-aminobutyric acid receptor subunit pi [K05189]
* gabrp (104924254): gamma-aminobutyric acid receptor subunit pi [K05189]
* 104938677: gamma-aminobutyric acid receptor subunit rho-1 isoform X2 [K05190]
* 104934164: gamma-aminobutyric acid receptor subunit rho-3 isoform X1 [K05190]
* 104924074: gamma-aminobutyric acid receptor subunit rho-2 [K05190]
* gabrr3a (104924592): gamma-aminobutyric acid receptor subunit rho-3 [K05190]
* 104922155: gamma-aminobutyric acid receptor subunit rho-1 isoform X1 [K05190]
* gabrr2a (104930839): gamma-aminobutyric acid receptor subunit rho-2 [K05190]
* gabrb4 (104920009): gamma-aminobutyric acid receptor subunit beta-4 isoform X1 [K05192]
* lypd6 (104925331): ly6/PLAUR domain-containing protein 6 [K25367]
* chrna1 (104927103): acetylcholine receptor subunit alpha isoform X3 [K04803]
* chrna1 (104924441): acetylcholine receptor subunit alpha [K04803]
* 104929119: neuronal acetylcholine receptor subunit alpha-2-like [K04804]
* chrna2b (104922432): neuronal acetylcholine receptor subunit alpha-2 [K04804]
* chrna3 (104919361): neuronal acetylcholine receptor subunit alpha-3 [K04805]
* 104929159: neuronal acetylcholine receptor subunit alpha-2 isoform X1 [K04806]
* chrna5 (104939658): neuronal acetylcholine receptor subunit alpha-5 [K04807]
* 104935945: neuronal acetylcholine receptor subunit alpha-3-like [K04808]
* chrna6 (104931124): neuronal acetylcholine receptor subunit alpha-3 [K04808]
* 104920497: neuronal acetylcholine receptor subunit alpha-7 [K04809]
* 104920006: neuronal acetylcholine receptor subunit alpha-7 [K04809]
* 104922501: neuronal acetylcholine receptor subunit alpha-7 isoform X1 [K04809]
* chrna7 (104937919): neuronal acetylcholine receptor subunit alpha-7 [K04809]
* chrna11 (104929088): neuronal acetylcholine receptor subunit alpha-7 [K04809]
* chrna8 (104931127): neuronal acetylcholine receptor subunit alpha-7 [K04809]
* 104933250: neuronal acetylcholine receptor subunit alpha-9-II [K04810]
* chrna9a (104934851): neuronal acetylcholine receptor subunit alpha-9-I [K04810]
* chrna10a (104919852): neuronal acetylcholine receptor subunit alpha-9 [K04811]
* 104932862: neuronal acetylcholine receptor subunit alpha-9 isoform X1 [K04811]
* chrnb1 (104930855): acetylcholine receptor subunit beta [K04812]
* chrnb1l (104930854): acetylcholine receptor subunit beta [K04812]
* chrnb2 (104918182): neuronal acetylcholine receptor subunit beta-2 [K04813]
* chrnb5a (104931131): neuronal acetylcholine receptor subunit beta-2 isoform X1 [K04813]
* 109142407: neuronal acetylcholine receptor subunit beta-2 [K04813]
* 104935943: neuronal acetylcholine receptor subunit non-alpha-2 [K04814]
* chrnb3a (104931125): neuronal acetylcholine receptor subunit non-alpha-3 isoform X1 [K04814]
* chrnd (104938251): acetylcholine receptor subunit delta [K04816]
* chrne (104937283): acetylcholine receptor subunit gamma [K04817]
* chrng (104935107): acetylcholine receptor subunit gamma isoform X2 [K04818]
* p2rx1 (104928779): P2X purinoceptor 1 isoform X1 [K05215]
* p2rx2 (104921248): P2X purinoceptor 2 [K05216]
* p2rx3b (109140964): P2X purinoceptor 3 [K05217]
* p2rx3a (104922671): P2X purinoceptor 3 [K05217]
* p2rx4b (104926383): P2X purinoceptor 4 [K05218]
* 104940528: P2X purinoceptor 5 isoform X1 [K05219]
* p2rx5 (104923438): P2X purinoceptor 5 [K05219]
* p2rx7 (104934856): P2X purinoceptor 7 isoform X1 [K05220]
* gria1b (104931884): glutamate receptor 1 isoform X1 [K05197]
* 104936473: glutamate receptor 2-like [K05198]
* gria2b (104928602): glutamate receptor 2 isoform X1 [K05198]
* gria3b (104923180): glutamate receptor 3 isoform X2 [K05199]
* 104919730: glutamate receptor 3 isoform X1 [K05199]
* gria4a (104928520): glutamate receptor 4 isoform X2 [K05200]
* gria4b (104919176): glutamate receptor 4 isoform X1 [K05200]
* grik1a (104923829): glutamate receptor ionotropic, kainate 1 isoform X1 [K05201]
* 104939208: glutamate receptor ionotropic, kainate 1 isoform X1 [K05201]
* grik2 (104918405): glutamate receptor ionotropic, kainate 2 isoform X1 [K05202]
* 104927045: glutamate receptor ionotropic, kainate 2 isoform X2 [K05202]
* grik3 (104919596): glutamate receptor ionotropic, kainate 3 [K05203]
* grik4 (104936754): glutamate receptor ionotropic, kainate 4 [K05204]
* grik5 (104922291): glutamate receptor ionotropic, kainate 5 isoform X2 [K05205]
* 104930577: glutamate receptor ionotropic, kainate 5 isoform X1 [K05205]
* grid1a (104919523): glutamate receptor ionotropic, delta-1-like isoform X1 [K05206]
* grid1b (104928296): glutamate receptor ionotropic, delta-1 isoform X1 [K05206]
* grid2 (104919284): glutamate receptor ionotropic, delta-2 isoform X1 [K05207]
* glra1 (104928619): glycine receptor subunit alpha-1 isoform X1 [K05193]
* glra2 (104925016): glycine receptor subunit alpha-2 isoform X3 [K05194]
* glra3 (104917812): glycine receptor subunit alpha-3 [K05195]
* 104939019: LOW QUALITY PROTEIN: glycine receptor subunit beta [K05196]
* glrbb (104928603): glycine receptor subunit beta [K05196]
* trpv1 (104923440): transient receptor potential cation channel subfamily V member 1 [K05222]
* tspo (104931334): translocator protein [K05770]
* nr3c1 (104917777): LOW QUALITY PROTEIN: glucocorticoid receptor [K05771]
* nr3c1 (104938333): glucocorticoid receptor [K05771]
* smtla (104940493): growth hormone [K05438]
* gh1 (104931893): growth hormone [K05438]
* ghra (104920655): growth hormone receptor [K05080]
* ghrb (104928485): growth hormone receptor [K05080]
* 104929205: thyroid hormone receptor alpha-B isoform X1 [K05547]
* 104926829: thyroid hormone receptor alpha isoform X1 [K05547]
* thrb (104931639): thyroid hormone receptor beta isoform X3 [K08362]
* lepr (104929466): leptin receptor isoform X2 [K05062]
* prl (104922938): prolactin [K05439]
* prl2 (104933293): prolactin [K05439]
* prlra (104928231): prolactin receptor [K05081]
* pgrmc2 (104937663): membrane-associated progesterone receptor component 2 [K17278]
* pgrmc1 (104918950): membrane-associated progesterone receptor component 1 [K17278]
* tmem97 (109142338): sigma intracellular receptor 2 [K26171]

## Compounds on the reference map, across all species
ATP; ADP; UDP; L-Glutamate; Glycine; L-Aspartate; UTP; beta-Alanine; Adenosine; Taurine; 4-Aminobutanoate; Histamine; Tryptamine; Progesterone; Tyramine; L-Cysteate; L-Noradrenaline; Prostaglandin E2; Prostaglandin F2alpha; 1-Acyl-sn-glycerol 3-phosphate; Prostaglandin D2; Cortisol; Serotonin; L-Adrenaline; Sphinganine 1-phosphate; Prostaglandin I2; Morphine; Melatonin; Thyroxine; Acetylcholine; Leukotriene B4; Leukotriene C4; Thromboxane A2; Triiodothyronine; Dopamine; Octopamine; 2-Acetyl-1-alkyl-sn-glycero-3-phosphocholine; Porphyrin; Leukotriene D4; Leukotriene E4; Sphingosine 1-phosphate; Lipoxin A4; Calcitonin; Anandamide; N-Acetylaspartylglutamate; N-Arachidonyldopamine; N-Oleoyldopamine; 2-Arachidonoylglycerol; Endomorphin-1; Endomorphin-2; Bombesin; L-Homocysteic acid; Palmitoylethanolamide

Name of this pathway: Neuroactive ligand-receptor interaction - Larimichthys crocea (large yellow croaker)
KEGG pathway lco04080
